Organism: Brevibacterium marinum. Proteins placed by automatic annotation (unreviewed entries).

Sub-pathway: 7,8-dihydroneopterin triphosphate from GTP
Step 1 of 1: GTP cyclohydrolase I (EC 3.5.4.16). Genes: folE (BKA07_003405, A0A846S451)
  GTP + H2O = 7,8-dihydroneopterin 3'-triphosphate + formate + H(+) [RHEA:17473]

Pathway: 7,8-dihydroneopterin triphosphate biosynthesis (cofactor biosynthesis) in Brevibacterium marinum.
